Valine, leucine and isoleucine degradation - Neisseria mucosa FDAARGOS_260
KEGG pathway nsi00280
Organism: Neisseria mucosa FDAARGOS_260 (Prokaryotes > Bacteria > Betaproteobacteria > Neisseria)
Genes are placed on KEGG's reference pathway by orthology. The organism may not use every step.
Class: Metabolism > Amino acid metabolism

Reactions
- L-Leucine <=> 4-Methyl-2-oxopentanoate. L-Leucine + 2-Oxoglutarate <=> 4-Methyl-2-oxopentanoate + L-Glutamate (R01090, EC 2.6.1.42). Catalysed by branched-chain amino acid aminotransferase: A6J88_05930.
- Enzyme N6-(dihydrolipoyl)lysine => Enzyme N6-(lipoyl)lysine. Enzyme N6-(dihydrolipoyl)lysine + NAD+ <=> Enzyme N6-(lipoyl)lysine + NADH + H+ (R07618, EC 1.8.1.4). Catalysed by dihydrolipoyl dehydrogenase: lpdA (A6J88_12565), A6J88_13640, lpdA (A6J88_09450).
- (S)-3-Hydroxyisobutyrate <=> (S)-Methylmalonate semialdehyde. (S)-3-Hydroxyisobutyrate + NAD+ <=> (S)-Methylmalonate semialdehyde + NADH + H+ (R05066, EC 1.1.1.31). Catalysed by 3-hydroxyisobutyrate dehydrogenase: A6J88_00810.
- (S)-Methylmalonate semialdehyde => Methylmalonate. (S)-Methylmalonate semialdehyde + NAD+ + H2O <=> Methylmalonate + NADH + H+ (R03869, EC 1.2.1.3). Catalysed by aldehyde dehydrogenase (NAD+): A6J88_06175.
- L-Valine <=> 3-Methyl-2-oxobutanoic acid. L-Valine + 2-Oxoglutarate <=> 3-Methyl-2-oxobutanoic acid + L-Glutamate (R01214, EC 2.6.1.42). Catalysed by branched-chain amino acid aminotransferase: A6J88_05930.
- L-Isoleucine <=> (S)-3-Methyl-2-oxopentanoic acid. L-Isoleucine + 2-Oxoglutarate <=> (S)-3-Methyl-2-oxopentanoic acid + L-Glutamate (R02199, EC 2.6.1.42). Catalysed by branched-chain amino acid aminotransferase: A6J88_05930.
